A KEGG organism pathway
Organism: Anoxybacillus flavithermus (Prokaryotes > Bacteria > Bacilli > Anoxybacillus)
Derived from the reference map by orthology, which does not show that the pathway is active here.

[Reaction sequence 1]
(1) Pyruvate => (S)-2-Acetolactate. (S)-2-Acetolactate + CO2 <=> 2 Pyruvate (R00226, EC 2.2.1.6). Catalysed by acetolactate synthase I/II/III large subunit: Aflv_0220, ilvB (Aflv_0591), ilvB (Aflv_1245); acetolactate synthase I/III small subunit: ilvH (Aflv_0592).
(2) (S)-2-Acetolactate <=> 3-Hydroxy-3-methyl-2-oxobutanoic acid (R05071, EC 1.1.1.86). Catalysed by ketol-acid reductoisomerase: ilvC (Aflv_0593).
(3) 3-Hydroxy-3-methyl-2-oxobutanoic acid <=> (R)-2,3-Dihydroxy-3-methylbutanoate. (R)-2,3-Dihydroxy-3-methylbutanoate + NADP+ <=> 3-Hydroxy-3-methyl-2-oxobutanoic acid + NADPH + H+ (R04440, EC 1.1.1.86). Catalysed by ketol-acid reductoisomerase: ilvC.
* Alternative to steps 2-3: (S)-2-Acetolactate => (R)-2,3-Dihydroxy-3-methylbutanoate. (R)-2,3-Dihydroxy-3-methylbutanoate + NADP+ <=> (S)-2-Acetolactate + NADPH + H+ (R04439, EC 1.1.1.86). Catalysed by ketol-acid reductoisomerase: ilvC.
(4) (R)-2,3-Dihydroxy-3-methylbutanoate => 3-Methyl-2-oxobutanoic acid. (R)-2,3-Dihydroxy-3-methylbutanoate <=> 3-Methyl-2-oxobutanoic acid + H2O (R04441, EC 4.2.1.9). Catalysed by dihydroxy-acid dehydratase: ilvD (Aflv_1238).
(5) 3-Methyl-2-oxobutanoic acid => L-Valine. L-Valine + 2-Oxoglutarate <=> 3-Methyl-2-oxobutanoic acid + L-Glutamate (R01214, EC 2.6.1.42). Catalysed by branched-chain amino acid aminotransferase: dat (Aflv_0590).
(6) New starting compound: 2-Oxobutanoate => (S)-2-Aceto-2-hydroxybutanoate. Pyruvate + 2-Oxobutanoate <=> (S)-2-Aceto-2-hydroxybutanoate + CO2 (R08648, EC 2.2.1.6). Catalysed by acetolactate synthase I/II/III large subunit: Aflv_0220, ilvB; acetolactate synthase I/III small subunit: ilvH.
(7) (S)-2-Aceto-2-hydroxybutanoate <=> (R)-3-Hydroxy-3-methyl-2-oxopentanoate (R05069, EC 1.1.1.86). Catalysed by ketol-acid reductoisomerase: ilvC.
(8) (R)-3-Hydroxy-3-methyl-2-oxopentanoate <=> (R)-2,3-Dihydroxy-3-methylpentanoate. (R)-2,3-Dihydroxy-3-methylpentanoate + NADP+ <=> (R)-3-Hydroxy-3-methyl-2-oxopentanoate + NADPH + H+ (R05068, EC 1.1.1.86). Catalysed by ketol-acid reductoisomerase: ilvC.
(9) (R)-2,3-Dihydroxy-3-methylpentanoate => (S)-3-Methyl-2-oxopentanoic acid. (R)-2,3-Dihydroxy-3-methylpentanoate <=> (S)-3-Methyl-2-oxopentanoic acid + H2O (R05070, EC 4.2.1.9). Catalysed by dihydroxy-acid dehydratase: ilvD.
(10) (S)-3-Methyl-2-oxopentanoic acid => L-Isoleucine. L-Isoleucine + 2-Oxoglutarate <=> (S)-3-Methyl-2-oxopentanoic acid + L-Glutamate (R02199, EC 2.6.1.42). Catalysed by branched-chain amino acid aminotransferase: dat.

[Reaction sequence 2]
(1) 3-Methyl-2-oxobutanoic acid + Acetyl-CoA => alpha-Isopropylmalate. alpha-Isopropylmalate + CoA <=> Acetyl-CoA + 3-Methyl-2-oxobutanoic acid + H2O (R01213, EC 2.3.3.13). Catalysed by 2-isopropylmalate synthase: leuA (Aflv_0594).
(2) alpha-Isopropylmalate <=> (2R,3S)-3-Isopropylmalate. alpha-Isopropylmalate <=> 2-Isopropylmaleate + H2O (R03968, EC 4.2.1.33). Catalysed by 3-isopropylmalate/(R)-2-methylmalate dehydratase large subunit: leuC (Aflv_0596); 3-isopropylmalate/(R)-2-methylmalate dehydratase small subunit: leuD (Aflv_0597). Then: (2R,3S)-3-Isopropylmalate <=> 2-Isopropylmaleate + H2O (R04001, EC 4.2.1.33). Catalysed by 3-isopropylmalate/(R)-2-methylmalate dehydratase large subunit: leuC; 3-isopropylmalate/(R)-2-methylmalate dehydratase small subunit: leuD.
(3) (2R,3S)-3-Isopropylmalate => 4-Methyl-2-oxopentanoate. (2R,3S)-3-Isopropylmalate + NAD+ <=> (2S)-2-Isopropyl-3-oxosuccinate + NADH + H+ (R04426, EC 1.1.1.85). Catalysed by 3-isopropylmalate dehydrogenase: leuB (Aflv_0595). Then: 4-Methyl-2-oxopentanoate + CO2 <=> (2S)-2-Isopropyl-3-oxosuccinate (R01652). Non-enzymatic.

[Reaction sequence 3 (genes listed for only part of it)]
(1) Pyruvate => (R)-2-Methylmalate. Reaction R07399. No gene is listed for this step.
(2) (R)-2-Methylmalate => 2-Methylmaleate. (R)-2-Methylmalate <=> 2-Methylmaleate + H2O (R03896, EC 4.2.1.35). Catalysed by 3-isopropylmalate/(R)-2-methylmalate dehydratase large subunit: leuC; 3-isopropylmalate/(R)-2-methylmalate dehydratase small subunit: leuD.
(3) 2-Methylmaleate => D-erythro-3-Methylmalate. 2-Methylmaleate + H2O <=> D-erythro-3-Methylmalate (R03898, EC 4.2.1.35). Catalysed by 3-isopropylmalate/(R)-2-methylmalate dehydratase large subunit: leuC; 3-isopropylmalate/(R)-2-methylmalate dehydratase small subunit: leuD.
(4) D-erythro-3-Methylmalate => 2-Oxobutanoate. 2-Oxobutanoate + CO2 + NADH + H+ <=> D-erythro-3-Methylmalate + NAD+ (R00994, EC 1.1.1.85). Catalysed by 3-isopropylmalate dehydrogenase: leuB.

[Further reactions]
* L-Threonine => 2-Oxobutanoate. L-Threonine <=> 2-Oxobutanoate + Ammonia (R00996, EC 4.3.1.19). Catalysed by threonine dehydratase: ilvA (Aflv_1393), ilvA (Aflv_1453).
* 3-Methyl-2-oxobutanoic acid => L-Valine. L-Valine + H2O + NAD+ <=> 3-Methyl-2-oxobutanoic acid + Ammonia + NADH + H+ (R01434, EC 1.4.1.9). Catalysed by leucine dehydrogenase: bcd (Aflv_0959).
* (S)-3-Methyl-2-oxopentanoic acid => L-Isoleucine. L-Isoleucine + NAD+ + H2O <=> (S)-3-Methyl-2-oxopentanoic acid + Ammonia + NADH + H+ (R02196, EC 1.4.1.9). Catalysed by leucine dehydrogenase: bcd.
* L-Leucine <=> 4-Methyl-2-oxopentanoate. L-Leucine + H2O + NAD+ <=> 4-Methyl-2-oxopentanoate + Ammonia + NADH + H+ (R01088, EC 1.4.1.9). Catalysed by leucine dehydrogenase: bcd.
* L-Leucine <=> 4-Methyl-2-oxopentanoate. L-Leucine + 2-Oxoglutarate <=> 4-Methyl-2-oxopentanoate + L-Glutamate (R01090, EC 2.6.1.42). Catalysed by branched-chain amino acid aminotransferase: dat.

Name of this pathway: Valine, leucine and isoleucine biosynthesis - Anoxybacillus flavithermus
KEGG pathway afl00290
Class: Metabolism > Amino acid metabolism

[Modules complete in this genome]
* Valine/isoleucine biosynthesis, pyruvate => valine / 2-oxobutanoate => isoleucine (M00019)
* Isoleucine biosynthesis, threonine => 2-oxobutanoate => isoleucine (M00570)
* Leucine biosynthesis, 2-oxoisovalerate => 2-oxoisocaproate (M00432)
